Organism: Athene cunicularia. Proteins placed by automatic annotation (unreviewed entries).

Member: 3-hydroxyacyl-[acyl-carrier-protein] dehydratase (EC 4.2.1.59); 3-oxoacyl-[acyl-carrier-protein] reductase (EC 1.1.1.100); beta-ketoacyl-[acyl-carrier-protein] synthase I (EC 2.3.1.41); [acyl-carrier-protein] S-malonyltransferase (EC 2.3.1.39); enoyl-[acyl-carrier-protein] reductase (NADPH, Re-specific) (EC 1.3.1.39); enoyl-[acyl-carrier-protein] reductase (EC 1.3.1.104); [acyl-carrier-protein] S-acetyltransferase (EC 2.3.1.38); oleoyl-[acyl-carrier-protein] hydrolase (EC 3.1.2.14). Genes: FASN (A0A663M7L3)
  a (3R)-hydroxyacyl-[ACP] = a (2E)-enoyl-[ACP] + H2O [RHEA:13097]
  (3R)-hydroxydecanoyl-[ACP] = (2E)-decenoyl-[ACP] + H2O [RHEA:41860]
  a (3R)-hydroxyacyl-[ACP] + NADP(+) = a 3-oxoacyl-[ACP] + NADPH + H(+) [RHEA:17397]
  a fatty acyl-[ACP] + malonyl-[ACP] + H(+) = a 3-oxoacyl-[ACP] + holo-[ACP] + CO2 [RHEA:22836]
  holo-[ACP] + malonyl-CoA = malonyl-[ACP] + CoA [RHEA:41792]
  tetradecanoyl-[ACP] + malonyl-[ACP] + H(+) = 3-oxohexadecanoyl-[ACP] + holo-[ACP] + CO2 [RHEA:41900]
  dodecanoyl-[ACP] + malonyl-[ACP] + H(+) = 3-oxotetradecanoyl-[ACP] + holo-[ACP] + CO2 [RHEA:41884]
  hexanoyl-[ACP] + malonyl-[ACP] + H(+) = 3-oxooctanoyl-[ACP] + holo-[ACP] + CO2 [RHEA:41836]
  decanoyl-[ACP] + malonyl-[ACP] + H(+) = 3-oxododecanoyl-[ACP] + holo-[ACP] + CO2 [RHEA:41868]
  octanoyl-[ACP] + malonyl-[ACP] + H(+) = 3-oxodecanoyl-[ACP] + holo-[ACP] + CO2 [RHEA:41852]
  butanoyl-[ACP] + malonyl-[ACP] + H(+) = 3-oxohexanoyl-[ACP] + holo-[ACP] + CO2 [RHEA:41820]
  a 2,3-saturated acyl-[ACP] + NADP(+) = a (2E)-enoyl-[ACP] + NADPH + H(+) [RHEA:22564]
  (3R)-hydroxyhexadecanoyl-[ACP] = (2E)-hexadecenoyl-[ACP] + H2O [RHEA:41908]
  (3R)-hydroxyhexanoyl-[ACP] = (2E)-hexenoyl-[ACP] + H2O [RHEA:41828]
  3-oxodecanoyl-[ACP] + NADPH + H(+) = (3R)-hydroxydecanoyl-[ACP] + NADP(+) [RHEA:41856]
  (3R)-hydroxytetradecanoyl-[ACP] = (2E)-tetradecenoyl-[ACP] + H2O [RHEA:41892]
  3-oxohexanoyl-[ACP] + NADPH + H(+) = (3R)-hydroxyhexanoyl-[ACP] + NADP(+) [RHEA:41824]
  hexadecanoyl-[ACP] + malonyl-[ACP] + H(+) = 3-oxooctadecanoyl-[ACP] + holo-[ACP] + CO2 [RHEA:41916]
  (3R)-hydroxybutanoyl-[ACP] = (2E)-butenoyl-[ACP] + H2O [RHEA:41808]
  3-oxobutanoyl-[ACP] + NADPH + H(+) = (3R)-hydroxybutanoyl-[ACP] + NADP(+) [RHEA:41804]
  (3R)-hydroxydodecanoyl-[ACP] = (2E)-dodecenoyl-[ACP] + H2O [RHEA:41876]
  3-oxooctanoyl-[ACP] + NADPH + H(+) = (3R)-hydroxyoctanoyl-[ACP] + NADP(+) [RHEA:41840]
  (2E)-butenoyl-[ACP] + NADPH + H(+) = butanoyl-[ACP] + NADP(+) [RHEA:41812]
  3-oxohexadecanoyl-[ACP] + NADPH + H(+) = (3R)-hydroxyhexadecanoyl-[ACP] + NADP(+) [RHEA:41904]
  (3R)-hydroxyoctanoyl-[ACP] = (2E)-octenoyl-[ACP] + H2O [RHEA:41844]
  3-oxooctadecanoyl-[ACP] + NADPH + H(+) = (3R)-hydroxyoctadecanoyl-[ACP] + NADP(+) [RHEA:41920]
  holo-[ACP] + acetyl-CoA = acetyl-[ACP] + CoA [RHEA:41788]
  (2E)-octenoyl-[ACP] + NADPH + H(+) = octanoyl-[ACP] + NADP(+) [RHEA:41848]
  (3R)-hydroxyoctadecanoyl-[ACP] = (2E)-octadecenoyl-[ACP] + H2O [RHEA:41924]
  (2E)-tetradecenoyl-[ACP] + NADPH + H(+) = tetradecanoyl-[ACP] + NADP(+) [RHEA:41896]
  (2E)-octadecenoyl-[ACP] + NADPH + H(+) = octadecanoyl-[ACP] + NADP(+) [RHEA:41928]
  tetradecanoyl-[ACP] + H2O = tetradecanoate + holo-[ACP] + H(+) [RHEA:30123]
  acetyl-[ACP] + malonyl-[ACP] + H(+) = 3-oxobutanoyl-[ACP] + holo-[ACP] + CO2 [RHEA:41800]
  3-oxotetradecanoyl-[ACP] + NADPH + H(+) = (3R)-hydroxytetradecanoyl-[ACP] + NADP(+) [RHEA:41888]
  (2E)-decenoyl-[ACP] + NADPH + H(+) = decanoyl-[ACP] + NADP(+) [RHEA:41864]
  (2E)-dodecenoyl-[ACP] + NADPH + H(+) = dodecanoyl-[ACP] + NADP(+) [RHEA:41880]
  hexadecanoyl-[ACP] + H2O = hexadecanoate + holo-[ACP] + H(+) [RHEA:41932]
  (2E)-hexenoyl-[ACP] + NADPH + H(+) = hexanoyl-[ACP] + NADP(+) [RHEA:41832]
  (2E)-hexadecenoyl-[ACP] + NADPH + H(+) = hexadecanoyl-[ACP] + NADP(+) [RHEA:41912]
  3-oxododecanoyl-[ACP] + NADPH + H(+) = (3R)-hydroxydodecanoyl-[ACP] + NADP(+) [RHEA:41872]
Member: very-long-chain 3-oxoacyl-CoA synthase (EC 2.3.1.199). Genes: ELOVL1 (A0A663MDI8), ELOVL7 (A0A663N330)
  a very-long-chain acyl-CoA + malonyl-CoA + H(+) = a very-long-chain 3-oxoacyl-CoA + CO2 + CoA [RHEA:32727]
Member: [acyl-carrier-protein] S-malonyltransferase (EC 2.3.1.39). Genes: ENSACUG00000003039.1 (A0A663LXK1)
  holo-[ACP] + malonyl-CoA = malonyl-[ACP] + CoA [RHEA:41792]
Member: very-long-chain (3R)-3-hydroxyacyl-CoA dehydratase (EC 4.2.1.134). Genes: ENSACUG00000002546.1 (A0A663LWB3), HACD3 (A0A663N0P3), HACD4 (A0A663N1J5), HACD2 (A0A663N6C8)
  a very-long-chain (3R)-3-hydroxyacyl-CoA = a very-long-chain (2E)-enoyl-CoA + H2O [RHEA:45812]
  (3R)-hydroxyhexadecanoyl-CoA = (2E)-hexadecenoyl-CoA + H2O [RHEA:39159]

Pathway: fatty acid biosynthesis (lipid metabolism) in Athene cunicularia.
